# Citrate cycle (TCA cycle) - Thermocrinis albus
KEGG pathway tal00020
Organism: Thermocrinis albus (Prokaryotes > Bacteria > Aquificota > Thermocrinis)
Derived from the reference map by orthology, which does not show that the pathway is active here.
Class: Metabolism > Carbohydrate metabolism

The citrate cycle (TCA cycle, Krebs cycle) is an important aerobic pathway for the final steps of the oxidation of carbohydrates and fatty acids. The cycle starts with acetyl-CoA, the activated form of acetate, derived from glycolysis and pyruvate oxidation for carbohydrates and from beta oxidation of fatty acids. The two-carbon acetyl group in acetyl-CoA is transferred to the four-carbon compound of oxaloacetate to form the six-carbon compound of citrate. In a series of reactions two carbons in citrate are oxidized to CO2 and the reaction pathway supplies NADH for use in the oxidative phosphorylation and other metabolic processes. The pathway also supplies important precursor metabolites including 2-oxoglutarate. At the end of the cycle the remaining four-carbon part is transformed back to oxaloacetate. According to the genome sequence data, many organisms seem to lack genes for the full cycle, but contain genes for specific segments.

Citrate cycle (TCA cycle, Krebs cycle) (module M00009, partly present)
(1) Acetyl-CoA + Oxaloacetate <=> Citrate. Reaction R00351. No gene is listed for this step.
(2) Citrate <=> Isocitrate. Citrate <=> cis-Aconitate + H2O (R01325, EC 4.2.1.3). Catalysed by aconitate hydratase A / 2-methylisocitrate dehydratase: Thal_0685. Then: Isocitrate <=> cis-Aconitate + H2O (R01900, EC 4.2.1.3). Catalysed by aconitate hydratase A / 2-methylisocitrate dehydratase: Thal_0685. Alternatively: Citrate <=> Isocitrate (R01324, EC 4.2.1.3). Catalysed by aconitate hydratase A / 2-methylisocitrate dehydratase: Thal_0685.
(3) Isocitrate => 2-Oxoglutarate. Isocitrate + NADP+ <=> Oxalosuccinate + NADPH + H+ (R01899, EC 1.1.1.42). Catalysed by isocitrate dehydrogenase: Thal_0646. Then: Oxalosuccinate <=> 2-Oxoglutarate + CO2 (R00268, EC 1.1.1.42). Catalysed by isocitrate dehydrogenase: Thal_0646. Alternatively: Isocitrate + NADP+ <=> 2-Oxoglutarate + CO2 + NADPH + H+ (R00267, EC 1.1.1.42). Catalysed by isocitrate dehydrogenase: Thal_0646.
(4) 2-Oxoglutarate + Enzyme N6-(lipoyl)lysine => [Dihydrolipoyllysine-residue succinyltransferase] S-succinyldihydrolipoyllysine. Reaction R00621 then R03316 or R01700. No gene is listed for this step.
(5) [Dihydrolipoyllysine-residue succinyltransferase] S-succinyldihydrolipoyllysine <=> Succinyl-CoA + Enzyme N6-(dihydrolipoyl)lysine. Reaction R02570. No gene is listed for this step.
(6) Enzyme N6-(dihydrolipoyl)lysine <=> Enzyme N6-(lipoyl)lysine. Enzyme N6-(dihydrolipoyl)lysine + NAD+ <=> Enzyme N6-(lipoyl)lysine + NADH + H+ (R07618, EC 1.8.1.4). Catalysed by dihydrolipoyl dehydrogenase: Thal_1190.
  Alternative to steps 4-5: 2-Oxoglutarate <=> Succinyl-CoA. 2 Reduced ferredoxin + Succinyl-CoA + CO2 + 2 H+ <=> 2 Oxidized ferredoxin + 2-Oxoglutarate + CoA (R01197, EC 1.2.7.11, 1.2.7.3). Catalysed by 2-oxoglutarate/2-oxoacid ferredoxin oxidoreductase subunit alpha: Thal_0665; 2-oxoglutarate/2-oxoacid ferredoxin oxidoreductase subunit beta: Thal_0666.
(7) Succinyl-CoA <=> Succinate. ATP + Succinate + CoA <=> ADP + Orthophosphate + Succinyl-CoA (R00405, EC 6.2.1.5). Catalysed by succinyl-CoA synthetase alpha subunit: Thal_1156; succinyl-CoA synthetase beta subunit: Thal_1461.
(8) Succinate <=> Fumarate. Reaction R02164. No gene is listed for this step.
(9) Fumarate <=> (S)-Malate. (S)-Malate <=> Fumarate + H2O (R01082, EC 4.2.1.2). Catalysed by fumarate hydratase subunit alpha: Thal_0683; fumarate hydratase subunit beta: Thal_1095.
(10) (S)-Malate <=> Oxaloacetate. (S)-Malate + NAD+ <=> Oxaloacetate + NADH + H+ (R00342, EC 1.1.1.37). Catalysed by malate dehydrogenase: Thal_0684.

Further reactions
  Pyruvate <=> Acetyl-CoA. 2 Reduced ferredoxin + Acetyl-CoA + CO2 + 2 H+ <=> 2 Oxidized ferredoxin + Pyruvate + CoA (R01196, EC 1.2.7.1, 1.2.7.11). Catalysed by pyruvate ferredoxin oxidoreductase alpha subunit: Thal_0663, Thal_0793; pyruvate ferredoxin oxidoreductase beta subunit: Thal_0662, Thal_0792; pyruvate ferredoxin oxidoreductase delta subunit: Thal_0660; pyruvate ferredoxin oxidoreductase gamma subunit: Thal_0661, Thal_0791; 2-oxoglutarate/2-oxoacid ferredoxin oxidoreductase subunit alpha: Thal_0665; 2-oxoglutarate/2-oxoacid ferredoxin oxidoreductase subunit beta: Thal_0666.
  Pyruvate => Oxaloacetate. ATP + Pyruvate + HCO3- <=> ADP + Orthophosphate + Oxaloacetate (R00344, EC 6.4.1.1). Catalysed by pyruvate carboxylase subunit A: Thal_0937; pyruvate carboxylase subunit B: Thal_1305.

Modules complete in this genome
  Pyruvate oxidation, pyruvate => acetyl-CoA (M00307)
